Organism: Brachypodium distachyon
Source: MapMan bin assignment (PLAZA 5.0)

Genes assigned to this bin (3):
- LOC100829970 (arogenate dehydrogenase 2, chloroplastic)
- LOC100833753 (arogenate dehydrogenase 2, chloroplastic)
- Bradi1g34789

MapMan bin: Amino acid metabolism > biosynthesis > shikimate family > phenylalanine and tyrosine > arogenate dehydrogenase (ADH)
Identifier: 4.1.5.2.3
Parent bin: Amino acid metabolism > biosynthesis > shikimate family > phenylalanine and tyrosine
